Organism: Homo sapiens

Components:
1. GRK4 (G protein-coupled receptor kinase 4, UniProt P32298)
2. GRK6 (G protein-coupled receptor kinase 6, UniProt P43250)
3. TRMT10A (tRNA methyltransferase 10 homolog A, UniProt Q8TBZ6)

hu.MAP: huMAP3_12831.1
Evidence: machine learning method evidence used in automatic assertion (ECO:0008004)

Complex: Predicted complex GRK4-GRK6-TRMT10A
Complex Portal accession: CPX-23485